Carbon fixation in photosynthetic organisms - Streptomonospora litoralis
KEGG pathway strr00710
Organism: Streptomonospora litoralis (Prokaryotes > Bacteria > Actinomycetota > Streptomonospora)
Projected from a reference pathway through KEGG orthologs, so not all of it need apply to this organism.
Class: Metabolism > Energy metabolism

## CAM (Crassulacean acid metabolism), dark (module M00168, complete in this genome)
Step 1: Phosphoenolpyruvate + CO2 => Oxaloacetate. Orthophosphate + Oxaloacetate <=> H2O + Phosphoenolpyruvate + CO2 (R00345, EC 4.1.1.31). Catalysed by phosphoenolpyruvate carboxylase: ppc (EKD16_03160).
Step 2: Oxaloacetate => (S)-Malate. (S)-Malate + NAD+ <=> Oxaloacetate + NADH + H+ (R00342, EC 1.1.1.37). Catalysed by malate dehydrogenase: mdh (EKD16_08000).

## Reductive pentose phosphate cycle (Calvin cycle) (module M00165, partly present)
Step 1: CO2 + D-Ribulose 1,5-bisphosphate => 3-Phospho-D-glycerate. Reaction R00024. No gene is listed for this step.
Step 2: 3-Phospho-D-glycerate => 3-Phospho-D-glyceroyl phosphate. ATP + 3-Phospho-D-glycerate <=> ADP + 3-Phospho-D-glyceroyl phosphate (R01512, EC 2.7.2.3). Catalysed by phosphoglycerate kinase: pgk (EKD16_16335).
Step 3: 3-Phospho-D-glyceroyl phosphate => D-Glyceraldehyde 3-phosphate. D-Glyceraldehyde 3-phosphate + Orthophosphate + NAD+ <=> 3-Phospho-D-glyceroyl phosphate + NADH + H+ (R01061, EC 1.2.1.12). Catalysed by glyceraldehyde 3-phosphate dehydrogenase (phosphorylating): gap2 (EKD16_16340).
Step 4: D-Glyceraldehyde 3-phosphate <=> Glycerone phosphate (R01015, EC 5.3.1.1). Catalysed by triosephosphate isomerase (TIM): tpiA (EKD16_16330).
Step 5: D-Glyceraldehyde 3-phosphate + Glycerone phosphate => D-Fructose 1,6-bisphosphate. D-Fructose 1,6-bisphosphate <=> Glycerone phosphate + D-Glyceraldehyde 3-phosphate (R01068, EC 4.1.2.13). Catalysed by fructose-bisphosphate aldolase, class II: fba (EKD16_23935).
Step 6: D-Fructose 1,6-bisphosphate => D-Fructose 6-phosphate. D-Fructose 1,6-bisphosphate + H2O <=> D-Fructose 6-phosphate + Orthophosphate (R00762, EC 3.1.3.11). Catalysed by fructose-1,6-bisphosphatase II: glpX (EKD16_03505).
Step 7: D-Fructose 6-phosphate + D-Glyceraldehyde 3-phosphate <=> D-Erythrose 4-phosphate + D-Xylulose 5-phosphate (R01067, EC 2.2.1.1). Catalysed by transketolase: tkt1 (EKD16_15030), tkt2 (EKD16_16145), fas3 (EKD16_20385), fas4 (EKD16_20390).
Step 8: D-Erythrose 4-phosphate + Glycerone phosphate => Sedoheptulose 1,7-bisphosphate. Sedoheptulose 1,7-bisphosphate <=> Glycerone phosphate + D-Erythrose 4-phosphate (R01829, EC 4.1.2.13). Catalysed by fructose-bisphosphate aldolase, class II: fba.
Step 9: From the product of step 7: D-Erythrose 4-phosphate + D-Fructose 6-phosphate => Sedoheptulose 7-phosphate + D-Glyceraldehyde 3-phosphate. Sedoheptulose 7-phosphate + D-Glyceraldehyde 3-phosphate <=> D-Erythrose 4-phosphate + D-Fructose 6-phosphate (R08575, EC 2.2.1.2). Catalysed by transaldolase: tal (EKD16_16150).
Step 10: From the product of step 8: Sedoheptulose 1,7-bisphosphate => Sedoheptulose 7-phosphate. Reaction R01845. No gene is listed for this step.
Step 11: Sedoheptulose 7-phosphate + D-Glyceraldehyde 3-phosphate <=> D-Ribose 5-phosphate + D-Xylulose 5-phosphate (R01641, EC 2.2.1.1). Catalysed by transketolase: tkt1, tkt2, fas3, fas4.
Step 12: D-Ribose 5-phosphate <=> D-Ribulose 5-phosphate (R01056, EC 5.3.1.6). Catalysed by ribose 5-phosphate isomerase B: ywlF (EKD16_11335), rpiB (EKD16_17995).
Step 13: From the product of step 11: D-Xylulose 5-phosphate => D-Ribulose 5-phosphate. D-Ribulose 5-phosphate <=> D-Xylulose 5-phosphate (R01529, EC 5.1.3.1). Catalysed by ribulose-phosphate 3-epimerase: rpe (EKD16_10345).
Step 14: D-Ribulose 5-phosphate => D-Ribulose 1,5-bisphosphate. Reaction R01523. No gene is listed for this step.

## Further reactions
Pyruvate => Phosphoenolpyruvate. ATP + Pyruvate + Orthophosphate <=> AMP + Phosphoenolpyruvate + Diphosphate (R00206, EC 2.7.9.1). Catalysed by pyruvate, orthophosphate dikinase: ppdK (EKD16_07720).

## Modules complete in this genome
CAM (Crassulacean acid metabolism), dark (M00168)
